Ubiquinone and other terpenoid-quinone biosynthesis - Mycolicibacterium boenickei
KEGG pathway mbok00130
Organism: Mycolicibacterium boenickei (Prokaryotes > Bacteria > Actinomycetota > Mycolicibacterium)
Derived from the reference map by orthology, which does not show that the pathway is active here.
Class: Metabolism > Metabolism of cofactors and vitamins

Ubiquinone (UQ), also called coenzyme Q, and plastoquinone (PQ) are electron carriers in oxidative phosphorylation and photosynthesis, respectively. The quinoid nucleus of ubiquinone is derived from the shikimate pathway; 4-hydroxybenzoate is directly formed from chorismate in bacteria, while it can be formed from either chorismate or tyrosine in yeast. The following biosynthesis of terpenoid moiety involves reactions of prenylation, decarboxylation, and three hydroxylations alternating with three methylations. The order of these reactions are somewhat different between bacteria and yeast. Phylloquinone (vitamin K1), menaquinone (vitamin K2), and tocopherol (vitamin E) are fat-soluble vitamins. Phylloquinone is a compound present in all photosynthetic plants serving as a cofactor for photosystem I-mediated electron transport. Menaquinone is an obligatory component of the electron-transfer pathway in bacteria.

[Menaquinone biosynthesis, chorismate (+ polyprenyl-PP) => menaquinol (module M00116, partly present)]
Step 1: Chorismate <=> Isochorismate (R01717, EC 5.4.4.2). Catalysed by isochorismate synthase: MBOE_55330.
Step 2: Isochorismate => 2-Succinyl-5-enolpyruvyl-6-hydroxy-3-cyclohexene-1-carboxylate. Isochorismate + 2-Oxoglutarate <=> 2-Succinyl-5-enolpyruvyl-6-hydroxy-3-cyclohexene-1-carboxylate + CO2 (R08165, EC 2.2.1.9). Catalysed by 2-succinyl-5-enolpyruvyl-6-hydroxy-3-cyclohexene-1-carboxylate synthase: menD (MBOE_01650).
Step 3: 2-Succinyl-5-enolpyruvyl-6-hydroxy-3-cyclohexene-1-carboxylate => (1R,6R)-6-Hydroxy-2-succinylcyclohexa-2,4-diene-1-carboxylate. Reaction R08166. No gene is listed for this step.
Step 4: (1R,6R)-6-Hydroxy-2-succinylcyclohexa-2,4-diene-1-carboxylate => 2-Succinylbenzoate. 2-Succinylbenzoate + H2O <=> (1R,6R)-6-Hydroxy-2-succinylcyclohexa-2,4-diene-1-carboxylate (R04031, EC 4.2.1.113). Catalysed by o-succinylbenzoate synthase: menC_1 (MBOE_01690), menC_2 (MBOE_41880).
Step 5: 2-Succinylbenzoate => 2-Succinylbenzoyl-CoA. ATP + 2-Succinylbenzoate + CoA <=> AMP + Diphosphate + 2-Succinylbenzoyl-CoA (R04030, EC 6.2.1.26). Catalysed by o-succinylbenzoate---CoA ligase: MBOE_01930.
Step 6: 2-Succinylbenzoyl-CoA <=> 1,4-Dihydroxy-2-naphthoyl-CoA. 2-Succinylbenzoyl-CoA <=> 1,4-Dihydroxy-2-naphthoyl-CoA + H2O (R07263, EC 4.1.3.36). Catalysed by naphthoate synthase: menB (MBOE_01790).
Step 7: 1,4-Dihydroxy-2-naphthoyl-CoA => 1,4-Dihydroxy-2-naphthoate. 1,4-Dihydroxy-2-naphthoyl-CoA + H2O <=> 1,4-Dihydroxy-2-naphthoate + CoA (R07262, EC 3.1.2.28). Catalysed by 1,4-dihydroxy-2-naphthoyl-CoA hydrolase: MBOE_40610.
Step 8: 1,4-Dihydroxy-2-naphthoate + all-trans-Polyprenyl diphosphate => Demethylmenaquinol. all-trans-Polyprenyl diphosphate + 1,4-Dihydroxy-2-naphthoate <=> Demethylmenaquinol + Diphosphate + CO2 (R10757, EC 2.5.1.74). Catalysed by 1,4-dihydroxy-2-naphthoate polyprenyltransferase: menA (MBOE_02040).
Step 9: Demethylmenaquinol => Menaquinol. Demethylmenaquinol + S-Adenosyl-L-methionine <=> Menaquinol + S-Adenosyl-L-homocysteine (R09736, EC 2.1.1.163). Catalysed by demethylmenaquinone methyltransferase / 2-methoxy-6-polyprenyl-1,4-benzoquinol methylase: menG (MBOE_01580).

[Further reactions]
* 2-Methoxy-6-all-trans-polyprenyl-1,4-benzoquinol => 5-Methoxy-2-methyl-3-(all-trans-polyprenyl)benzene-1,4-diol. S-Adenosyl-L-methionine + 2-Methoxy-6-all-trans-polyprenyl-1,4-benzoquinol <=> S-Adenosyl-L-homocysteine + 5-Methoxy-2-methyl-3-(all-trans-polyprenyl)benzene-1,4-diol (R09737, EC 2.1.1.201). Catalysed by demethylmenaquinone methyltransferase / 2-methoxy-6-polyprenyl-1,4-benzoquinol methylase: menG.
* 4-Hydroxy-3-polyprenylbenzoate => 2-Polyprenylphenol. 2-Polyprenylphenol + CO2 <=> 4-Hydroxy-3-polyprenylbenzoate (R04985, EC 4.1.1.98). Catalysed by flavin prenyltransferase: MBOE_54250.
* Phylloquinone => Phylloquinol. Phylloquinone + NADH + H+ <=> Phylloquinol + NAD+ (R03816, EC 1.6.5.2). Catalysed by NAD(P)H dehydrogenase (quinone): MBOE_02760; NAD(P)H dehydrogenase (quinone): MBOE_37830, wrbA (MBOE_51670).
* Menaquinone => Menaquinol. Menaquinone + H+ + NADH <=> Menaquinol + NAD+ (R02964, EC 1.6.5.2). Catalysed by NAD(P)H dehydrogenase (quinone): MBOE_02760; NAD(P)H dehydrogenase (quinone): MBOE_37830, wrbA.
* 3-(4-Hydroxyphenyl)pyruvate => Homogentisate. 3-(4-Hydroxyphenyl)pyruvate + Oxygen <=> Homogentisate + CO2 (R02521, EC 1.13.11.27). Catalysed by 4-hydroxyphenylpyruvate dioxygenase: MBOE_42680.
* 2-Polyprenyl-6-methoxy-1,4-benzoquinone + S-Adenosyl-L-methionine <=> 2-Polyprenyl-3-methyl-6-methoxy-1,4-benzoquinone + S-Adenosyl-L-homocysteine (R08774). Catalysed by demethylmenaquinone methyltransferase / 2-methoxy-6-polyprenyl-1,4-benzoquinol methylase: menG.

[Compounds on the reference map, across all species]
L-Tyrosine; 4-Hydroxybenzoate; p-Coumaroyl-CoA; Chorismate; Geranyl diphosphate; Geranylgeranyl diphosphate; Ubiquinol; trans-Cinnamate; Homogentisate; 4-Coumarate; Menaquinone; Isochorismate; 3-(4-Hydroxyphenyl)pyruvate; Phylloquinone; alpha-Tocopherol; gamma-Tocopherol; 2-Succinylbenzoate; 4-Hydroxybenzoyl-CoA; 2-Succinylbenzoyl-CoA; Phylloquinol; 1,4-Dihydroxy-2-naphthoate; (R)-3-(4-Hydroxyphenyl)lactate; 4-(beta-D-Glucosyloxy)benzoate; all-trans-Nonaprenyl diphosphate; Phytyl diphosphate; 2-Polyprenylphenol; (1R,6R)-6-Hydroxy-2-succinylcyclohexa-2,4-diene-1-carboxylate; Menaquinol; all-trans-Polyprenyl diphosphate; 4-Hydroxy-3-polyprenylbenzoate; Vitamin K1 epoxide; Spirodilactone; Geranylhydroquinone; 2-Phytyl-1,4-naphthoquinone; delta-Tocopherol; beta-Tocopherol; alpha-Tocotrienol; beta-Tocotrienol; gamma-Tocotrienol; delta-Tocotrienol; 1,4-Dihydroxy-2-naphthoyl-CoA; 2-Methyl-6-phytylquinol; 2,3-Dimethyl-5-phytylquinol; 2-Succinyl-5-enolpyruvyl-6-hydroxy-3-cyclohexene-1-carboxylate; Plastoquinol-9; Futalosine; Dehypoxanthine futalosine; Cyclic dehypoxanthine futalosine; 1,4-Dihydroxy-6-naphthoate; Shikonin; 2-Polyprenyl-6-hydroxyphenol; 2-Polyprenyl-6-methoxyphenol; 3,4-Dihydroxy-5-polyprenylbenzoate; 3-Methoxy-4-hydroxy-5-polyprenylbenzoate; 2-Methyl-6-solanyl-1,4-benzoquinol; Geranyl-hydroxybenzoate; 3''-Hydroxy-geranylhydroquinone; Deoxyshikonin; Dihydroechinofuran; Dihydroshikonofuran; Demethylmenaquinol; 2-Methoxy-6-all-trans-polyprenyl-1,4-benzoquinol; 5-Methoxy-2-methyl-3-(all-trans-polyprenyl)benzene-1,4-diol; 2,3-Epoxymenaquinone; 6-Geranylgeranyl-2-methylbenzene-1,4-diol; 6-Geranylgeranyl-2,3-dimethylbenzene-1,4-diol; 3-[(1-Carboxyvinyl)oxy]benzoate; 6-Amino-6-deoxyfutalosine; Demethylphylloquinol; 3-Demethylubiquinol; 2-Carboxy-1,4-naphthoquinone

[Related pathways]
* Oxidative phosphorylation; Phenylalanine, tyrosine and tryptophan biosynthesis; Terpenoid backbone biosynthesis
